Pathway: Novobiocin biosynthesis - Vreelandella neptunia ATCC BAA-805
KEGG pathway hnp00401
Organism: Vreelandella neptunia ATCC BAA-805 (Prokaryotes > Bacteria > other Gammaproteobacteria > Vreelandella)
The steps and any description are KEGG's general ones. This genome's genes are matched to them by orthology.
Class: Metabolism > Biosynthesis of other secondary metabolites

[Reactions]
* L-Tyrosine <=> 3-(4-Hydroxyphenyl)pyruvate. L-Tyrosine + 2-Oxoglutarate <=> 3-(4-Hydroxyphenyl)pyruvate + L-Glutamate (R00734, EC 2.6.1.1, 2.6.1.9). Catalysed by aspartate aminotransferase: SR894_09170; histidinol-phosphate aminotransferase: SR894_02805, hisC (SR894_17150).
* Prephenate => 3-(4-Hydroxyphenyl)pyruvate. Prephenate + NAD+ <=> 3-(4-Hydroxyphenyl)pyruvate + CO2 + NADH + H+ (R01728, EC 1.3.1.12). Catalysed by cyclohexadieny/prephenate dehydrogenase / 3-phosphoshikimate 1-carboxyvinyltransferase: SR894_11040.
